Lipopolysaccharide biosynthesis in Sphingobium algorifonticola

Class: Bacterial outer membrane biogenesis. Proteins placed by automatic annotation (unreviewed entries).

Member: 3-deoxy-8-phosphooctulonate synthase (EC 2.5.1.55). Genes: kdsA (ENE74_11240, A0A437J7J5)
  D-arabinose 5-phosphate + phosphoenolpyruvate + H2O = 3-deoxy-alpha-D-manno-2-octulosonate-8-phosphate + phosphate [RHEA:14053]
